Coenzyme F420 biosynthesis in Kineobactrum salinum

Class: Cofactor biosynthesis. Proteins placed by automatic annotation (unreviewed entries).

Member: 3-phospho-D-glycerate guanylyltransferase (EC 2.7.7.106). Genes: cofH (G3T16_02855, A0A6C0TY83)
  (2R)-3-phosphoglycerate + GTP + H(+) = 3-[(R)-glyceryl]-diphospho-5'-guanosine + diphosphate [RHEA:63440]
